# RNA biosynthesis > transcriptional regulation > transcription factor (ARR-B)

Organism: Schrenkiella parvula
Source: MapMan bin assignment (PLAZA 5.0)

Genes assigned to this bin (12):
SpUn1082_0010, Sp6g14570, Sp1g36080, SpUn0315_0010, Sp6g19750, Sp5g00840, Sp2g13220, Sp3g15100, Sp5g22700, Sp4g04160, Sp7g14570, Sp7g29740

Identifier: 15.5.23
Parent bin: RNA biosynthesis > transcriptional regulation
